Organism: Methanocella arvoryzae MRE50. Proteins placed by automatic annotation (unreviewed entries).

Member. Genes: hypF (RCIX1142, Q0W595)
  C-terminal L-cysteinyl-[HypE protein] + carbamoyl phosphate + ATP + H2O = C-terminal S-carboxamide-L-cysteinyl-[HypE protein] + AMP + phosphate + diphosphate + H(+) [RHEA:55636]

Pathway: [NiFe] hydrogenase maturation (protein modification) in Methanocella arvoryzae MRE50.
